Carotenoid biosynthesis - Ostreococcus lucimarinus
KEGG pathway olu00906
Organism: Ostreococcus lucimarinus (Eukaryotes > Plants > Green algae > Mamiellophyceae)
Projected from a reference pathway through KEGG orthologs, so not all of it need apply to this organism.
Class: Metabolism > Metabolism of terpenoids and polyketides

Lycopene biosynthesis, geranylgeranyl-PP => lycopene (module M00097, complete in this genome)
(1) Geranylgeranyl diphosphate => Prephytoene diphosphate. 2 Geranylgeranyl diphosphate <=> Diphosphate + Prephytoene diphosphate (R02065, EC 2.5.1.32). Catalysed by 15-cis-phytoene synthase: OSTLU_12559, OSTLU_5449.
(2) Prephytoene diphosphate => 15-cis-Phytoene. Prephytoene diphosphate <=> Diphosphate + 15-cis-Phytoene (R04218, EC 2.5.1.32). Catalysed by 15-cis-phytoene synthase: OSTLU_12559, OSTLU_5449.
(3) 15-cis-Phytoene => 15,9'-dicis-Phytofluene. 15-cis-Phytoene + Plastoquinone <=> 15,9'-dicis-Phytofluene + Plastoquinol (R09653, EC 1.3.5.5). Catalysed by 15-cis-phytoene desaturase: OSTLU_38345, AOX5 (OSTLU_47627).
(4) 15,9'-dicis-Phytofluene => 9,15,9'-tricis-zeta-Carotene. 15,9'-dicis-Phytofluene + Plastoquinone <=> 9,15,9'-tricis-zeta-Carotene + Plastoquinol (R09654, EC 1.3.5.5). Catalysed by 15-cis-phytoene desaturase: OSTLU_38345, AOX5.
(5) 9,15,9'-tricis-zeta-Carotene => 9,9'-dicis-zeta-Carotene. Reaction R09655. No gene is listed for this step.
(6) 9,9'-dicis-zeta-Carotene => 7,9,9'-tricis-Neurosporene. Reaction R09656. No gene is listed for this step.
(7) 7,9,9'-tricis-Neurosporene => 7,9,7',9'-tetracis-Lycopene. Reaction R09658. No gene is listed for this step.
(8) 7,9,7',9'-tetracis-Lycopene => Lycopene. Reaction R07512. No gene is listed for this step.
(9) From the product of step 2: 15-cis-Phytoene => all-trans-Phytofluene. 15-cis-Phytoene + Acceptor <=> all-trans-Phytofluene + Reduced acceptor (R09692, EC 1.3.99.30). Catalysed by phytoene desaturase (3,4-didehydrolycopene-forming): OSTLU_29222.
(10) all-trans-Phytofluene => all-trans-zeta-Carotene. all-trans-Phytofluene + Acceptor <=> all-trans-zeta-Carotene + Reduced acceptor (R04787, EC 1.3.5.5, 1.3.99.30). Catalysed by 15-cis-phytoene desaturase: OSTLU_38345, AOX5; phytoene desaturase (3,4-didehydrolycopene-forming): OSTLU_29222.
(11) all-trans-zeta-Carotene => all-trans-Neurosporene. all-trans-zeta-Carotene + Reduced acceptor + Oxygen <=> all-trans-Neurosporene + 2 H2O + Acceptor (R04798, EC 1.3.99.30). Catalysed by phytoene desaturase (3,4-didehydrolycopene-forming): OSTLU_29222.
(12) all-trans-Neurosporene => Lycopene. all-trans-Neurosporene + Reduced acceptor + Oxygen <=> Lycopene + Acceptor + 2 H2O (R04800, EC 1.3.99.30). Catalysed by phytoene desaturase (3,4-didehydrolycopene-forming): OSTLU_29222.

Xanthophyll cycle (module M01046, complete in this genome)
(1) Violaxanthin => Antheraxanthin. Violaxanthin + Ascorbate <=> Antheraxanthin + Dehydroascorbate + H2O (R07178, EC 1.23.5.1). Catalysed by violaxanthin de-epoxidase: VDE (OSTLU_27727).
(2) Antheraxanthin => Zeaxanthin. Antheraxanthin + Ascorbate <=> Zeaxanthin + Dehydroascorbate + H2O (R07179, EC 1.23.5.1). Catalysed by violaxanthin de-epoxidase: VDE.
(3) Zeaxanthin => Antheraxanthin. Zeaxanthin + 2 Reduced ferredoxin + 2 H+ + Oxygen <=> Antheraxanthin + 2 Oxidized ferredoxin + H2O (R06946, EC 1.14.15.21). Catalysed by zeaxanthin epoxidase: ZEP (OSTLU_1611).
(4) Antheraxanthin => Violaxanthin. Antheraxanthin + 2 Reduced ferredoxin + 2 H+ + Oxygen <=> Violaxanthin + 2 Oxidized ferredoxin + H2O (R06947, EC 1.14.15.21). Catalysed by zeaxanthin epoxidase: ZEP.

Zeaxanthin biosynthesis, lycopene => beta-carotene => zeaxanthin (module M01045, complete in this genome)
(1) Lycopene <=> gamma-Carotene (R05341, EC 5.5.1.19). Catalysed by lycopene beta-cyclase: OSTLU_43800.
(2) gamma-Carotene <=> beta-Carotene (R03824, EC 5.5.1.19). Catalysed by lycopene beta-cyclase: OSTLU_43800.
(3) beta-Carotene => beta-Cryptoxanthin. beta-Carotene + 2 Reduced ferredoxin + H+ + Oxygen <=> beta-Cryptoxanthin + 2 Oxidized ferredoxin + H2O (R07558, EC 1.14.15.24, 1.14.-.-). Catalysed by beta-carotene 3-hydroxylase: OSTLU_9013; beta-ring hydroxylase: OSTLU_1824, OSTLU_47300.
(4) beta-Cryptoxanthin => Zeaxanthin. beta-Cryptoxanthin + 2 Reduced ferredoxin + H+ + Oxygen <=> Zeaxanthin + 2 Oxidized ferredoxin + H2O (R07559, EC 1.14.15.24, 1.14.-.-). Catalysed by beta-carotene 3-hydroxylase: OSTLU_9013; beta-ring hydroxylase: OSTLU_1824, OSTLU_47300.

Lutein biosynthesis, plants, lycopene => lutein (module M01040, partly present)
(1) Lycopene => delta-Carotene. Reaction R06963. No gene is listed for this step.
(2) delta-Carotene <=> alpha-Carotene (R06962, EC 5.5.1.19). Catalysed by lycopene beta-cyclase: OSTLU_43800.
(3) alpha-Carotene => Zeinoxanthin. alpha-Carotene + 2 Reduced ferredoxin + H+ + Oxygen <=> Zeinoxanthin + 2 Oxidized ferredoxin + H2O (R07530, EC 1.14.15.24, 1.14.-.-). Catalysed by beta-carotene 3-hydroxylase: OSTLU_9013; beta-ring hydroxylase: OSTLU_1824, OSTLU_47300.
(4) Zeinoxanthin => Lutein. Zeinoxanthin + [Reduced NADPH---hemoprotein reductase] + Oxygen <=> Lutein + [Oxidized NADPH---hemoprotein reductase] + H2O (R07531, EC 1.14.14.158). Catalysed by carotenoid epsilon hydroxylase: OSTLU_33533.

Further reactions
  Canthaxanthin => Phoenicoxanthin. Canthaxanthin + 2 Reduced ferredoxin + H+ + Oxygen <=> Phoenicoxanthin + 2 Oxidized ferredoxin + H2O (R07568, EC 1.14.15.24). Catalysed by beta-carotene 3-hydroxylase: OSTLU_9013.
  Phoenicoxanthin => Astaxanthin. Phoenicoxanthin + 2 Reduced ferredoxin + H+ + Oxygen <=> Astaxanthin + 2 Oxidized ferredoxin + H2O (R07572, EC 1.14.15.24). Catalysed by beta-carotene 3-hydroxylase: OSTLU_9013.
  Lycopene => 3,4-Dehydrolycopene. Lycopene + Reduced acceptor + Oxygen <=> 3,4-Dehydrolycopene + Acceptor + H2O (R07518, EC 1.3.99.30). Catalysed by phytoene desaturase (3,4-didehydrolycopene-forming): OSTLU_29222.
  Prephytoene diphosphate => 15-cis-Phytoene. Prephytoene diphosphate <=> all-trans-Phytoene + Diphosphate (R07270, EC 2.5.1.32). Catalysed by 15-cis-phytoene synthase: OSTLU_12559, OSTLU_5449.
  15-cis-Phytoene => all-trans-Phytofluene. all-trans-Phytoene + Acceptor <=> all-trans-Phytofluene + Reduced acceptor (R04786, EC 1.3.5.5). Catalysed by 15-cis-phytoene desaturase: OSTLU_38345, AOX5.
  all-trans-Neurosporene <=> beta-Zeacarotene (R04801, EC 5.5.1.19). Catalysed by lycopene beta-cyclase: OSTLU_43800.
  beta-Zeacarotene <=> 7,8-Dihydro-beta-carotene (R07856, EC 5.5.1.19). Catalysed by lycopene beta-cyclase: OSTLU_43800.
  alpha-Carotene => alpha-Cryptoxanthin. alpha-Carotene + [Reduced NADPH---hemoprotein reductase] + Oxygen <=> alpha-Cryptoxanthin + [Oxidized NADPH---hemoprotein reductase] + H2O (R07850, EC 1.14.14.158). Catalysed by carotenoid epsilon hydroxylase: OSTLU_33533.
  alpha-Cryptoxanthin => Lutein. alpha-Cryptoxanthin + 2 Reduced ferredoxin + H+ + Oxygen <=> Lutein + 2 Oxidized ferredoxin + H2O (R07851, EC 1.14.15.24). Catalysed by beta-carotene 3-hydroxylase: OSTLU_9013.
  Echinenone => 3'-Hydroxyechinenone. Echinenone + 2 Reduced ferredoxin + H+ + Oxygen <=> 3'-Hydroxyechinenone + 2 Oxidized ferredoxin + H2O (R07561, EC 1.14.15.24). Catalysed by beta-carotene 3-hydroxylase: OSTLU_9013.
  3'-Hydroxyechinenone => Adonixanthin. 3'-Hydroxyechinenone + 2 Reduced ferredoxin + H+ + Oxygen <=> Adonixanthin + 2 Oxidized ferredoxin + H2O (R07569, EC 1.14.15.24). Catalysed by beta-carotene 3-hydroxylase: OSTLU_9013.
  Echinenone => 3-Hydroxyechinenone. Echinenone + 2 Reduced ferredoxin + H+ + Oxygen <=> 3-Hydroxyechinenone + 2 Oxidized ferredoxin + H2O (R07562, EC 1.14.15.24). Catalysed by beta-carotene 3-hydroxylase: OSTLU_9013.
  3-Hydroxyechinenone => Adonixanthin. 3-Hydroxyechinenone + 2 Reduced ferredoxin + H+ + Oxygen <=> Adonixanthin + 2 Oxidized ferredoxin + H2O (R07570, EC 1.14.15.24). Catalysed by beta-carotene 3-hydroxylase: OSTLU_9013.

Modules complete in this genome
  Lycopene biosynthesis, geranylgeranyl-PP => lycopene (M00097)
  Xanthophyll cycle (M01046)
  Zeaxanthin biosynthesis, lycopene => beta-carotene => zeaxanthin (M01045)
